Carbohydrate metabolism > oligosaccharide metabolism > raffinose alpha-galactosidase
Zoysia japonica ssp. nagirizaki, MapMan bin assignment (PLAZA 5.0)

Identifier: 3.4.4
Parent bin: Carbohydrate metabolism > oligosaccharide metabolism

Genes assigned to this bin (1):
- Zjn_sc00013.1.g07910.1.am.mk
